Organism: Coccomyxa subellipsoidea C-169. PlantSEED functional roles with their genes and reactions; genes were assigned by protein similarity to curated Arabidopsis enzymes.

Hexokinase (EC 2.7.1.1)
  genes: 24901, 35244
  ATP + beta-D-Glucose <=> ADP + H+ + beta-D-Glucose 6-phosphate
  ATP + MANNOSE <=> ADP + H+ + D-mannose-6-phosphate
  ATP + alpha-D-Galactose <=> ADP + H+ + D-Galactose 1-phosphate
  ATP + alpha-D-Glucose <=> ADP + H+ + alpha-D-Glucose 6-phosphate
  ATP + beta-D-Fructose <=> ADP + H+ + beta-D-Fructose 6-phosphate
Mannose-6-phosphate isomerase (EC 5.3.1.8)
  genes: 30417
  D-mannose-6-phosphate <=> beta-D-Fructose 6-phosphate

PlantSEED subsystem: D-mannitol and D-mannose degradation.
Class: Carbohydrates
MetaCyc pathways covered: D-mannose degradation; mannitol degradation II